Organism: Hallerella succinigenes. Proteins placed by automatic annotation (unreviewed entries).

Other members. Genes: BGX16_0319 (A0A2M9A3Y2)

Pathway: phosphatidylethanolamine biosynthesis (phospholipid metabolism) in Hallerella succinigenes.
